A KEGG organism pathway
Organism: Coprinopsis cinerea (gray shag) (Eukaryotes > Fungi > Basidiomycetes > Agaricomycetes)
The steps and any description are KEGG's general ones. This genome's genes are matched to them by orthology.

[Reaction sequence 1]
Step 1: Dimethylallyl diphosphate + Isopentenyl diphosphate => Geranyl diphosphate. Dimethylallyl diphosphate + Isopentenyl diphosphate <=> Diphosphate + Geranyl diphosphate (R01658, EC 2.5.1.1). Catalysed by farnesyl diphosphate synthase: CC1G_02580; geranylgeranyl diphosphate synthase, type III: CC1G_04609.
Step 2: Geranyl diphosphate + Isopentenyl diphosphate => trans,trans-Farnesyl diphosphate. Geranyl diphosphate + Isopentenyl diphosphate <=> Diphosphate + trans,trans-Farnesyl diphosphate (R02003, EC 2.5.1.10). Catalysed by farnesyl diphosphate synthase: CC1G_02580; geranylgeranyl diphosphate synthase, type III: CC1G_04609.
Step 3: trans,trans-Farnesyl diphosphate + Isopentenyl diphosphate => Geranylgeranyl diphosphate. trans,trans-Farnesyl diphosphate + Isopentenyl diphosphate <=> Diphosphate + Geranylgeranyl diphosphate (R02061, EC 2.5.1.29). Catalysed by geranylgeranyl diphosphate synthase, type III: CC1G_04609.

[Reaction sequence 2 (genes listed for only part of it)]
Step 1: Acetyl-CoA <=> Acetoacetyl-CoA. 2 Acetyl-CoA <=> CoA + Acetoacetyl-CoA (R00238, EC 2.3.1.9). Catalysed by acetyl-CoA C-acetyltransferase: CC1G_14616.
Step 2: Acetoacetyl-CoA + Acetyl-CoA => (S)-3-Hydroxy-3-methylglutaryl-CoA. (S)-3-Hydroxy-3-methylglutaryl-CoA + CoA <=> Acetyl-CoA + H2O + Acetoacetyl-CoA (R01978, EC 2.3.3.10). Catalysed by hydroxymethylglutaryl-CoA synthase: CC1G_00827.
Step 3: (S)-3-Hydroxy-3-methylglutaryl-CoA => (R)-Mevalonate. (R)-Mevalonate + CoA + 2 NADP+ <=> (S)-3-Hydroxy-3-methylglutaryl-CoA + 2 NADPH + 2 H+ (R02082, EC 1.1.1.34). Catalysed by hydroxymethylglutaryl-CoA reductase (NADPH): CC1G_05275.
Step 4: (R)-Mevalonate => (R)-5-Phosphomevalonate. Reaction R02245. No gene is listed for this step.
Step 5: (R)-5-Phosphomevalonate => (R)-5-Diphosphomevalonate. ATP + (R)-5-Phosphomevalonate <=> ADP + (R)-5-Diphosphomevalonate (R03245, EC 2.7.4.2). Catalysed by phosphomevalonate kinase: CC1G_14174.
Step 6: (R)-5-Diphosphomevalonate => Isopentenyl diphosphate. ATP + (R)-5-Diphosphomevalonate <=> ADP + Orthophosphate + Isopentenyl diphosphate + CO2 (R01121, EC 4.1.1.33). Catalysed by diphosphomevalonate decarboxylase: CC1G_02299.
Step 7: Isopentenyl diphosphate <=> Dimethylallyl diphosphate (R01123, EC 5.3.3.2). Catalysed by isopentenyl-diphosphate Delta-isomerase: CC1G_11292.

[Further reactions]
* trans,trans-Farnesyl diphosphate => ditrans,polycis-Polyprenyl diphosphate. trans,trans-Farnesyl diphosphate + n Isopentenyl diphosphate <=> ditrans,polycis-Polyprenyl diphosphate + n Diphosphate (R05556, EC 2.5.1.87). Catalysed by ditrans,polycis-polyprenyl diphosphate synthase: CC1G_08115, CC1G_04052; dehydrodolichyl diphosphate syntase complex subunit NUS1: CC1G_12660.
* trans,trans-Farnesyl diphosphate => all-trans-Hexaprenyl diphosphate. trans,trans-Farnesyl diphosphate + 3 Isopentenyl diphosphate <=> all-trans-Hexaprenyl diphosphate + 3 Diphosphate (R09245, EC 2.5.1.83). Catalysed by hexaprenyl diphosphate synthase: CC1G_00492, CC1G_05865.
* trans,trans-Farnesyl diphosphate => S-Farnesyl protein. trans,trans-Farnesyl diphosphate + Protein-cysteine <=> S-Farnesyl protein + Diphosphate (R09844, EC 2.5.1.58). Catalysed by protein farnesyltransferase subunit beta: CC1G_05578; protein farnesyltransferase/geranylgeranyltransferase type-1 subunit alpha: CC1G_07486.
* S-Farnesyl protein => Protein C-terminal S-farnesyl-L-cysteine. S-Farnesyl protein + H2O <=> Protein C-terminal S-farnesyl-L-cysteine + Peptide (R09845, EC 3.4.24.84). Catalysed by STE24 endopeptidase: CC1G_04748; intramembrane prenyl-peptidase: CC1G_03088.
* Protein C-terminal S-farnesyl-L-cysteine => Protein C-terminal S-farnesyl-L-cysteine methyl ester. S-Adenosyl-L-methionine + Protein C-terminal S-farnesyl-L-cysteine <=> S-Adenosyl-L-homocysteine + Protein C-terminal S-farnesyl-L-cysteine methyl ester (R04496, EC 2.1.1.100). Catalysed by protein-S-isoprenylcysteine O-methyltransferase: CC1G_00396.
* Farnesylcysteine => 2-trans,6-trans-Farnesal. Farnesylcysteine + Oxygen + H2O <=> 2-trans,6-trans-Farnesal + L-Cysteine + Hydrogen peroxide (R09562, EC 1.8.3.5, 1.8.3.6). Catalysed by prenylcysteine oxidase / farnesylcysteine lyase: CC1G_01677.
* Geranylgeranyl diphosphate => all-trans-Hexaprenyl diphosphate. Geranylgeranyl diphosphate + 2 Isopentenyl diphosphate <=> all-trans-Hexaprenyl diphosphate + 2 Diphosphate (R09246, EC 2.5.1.82). Catalysed by hexaprenyl diphosphate synthase: CC1G_00492, CC1G_05865.

Name of this pathway: Terpenoid backbone biosynthesis - Coprinopsis cinerea (gray shag)
KEGG pathway cci00900
Class: Metabolism > Metabolism of terpenoids and polyketides

[Modules complete in this genome]
* C10-C20 isoprenoid biosynthesis, non-plant eukaryotes (M00367)
